One subsystem of EMBL GEMs Maribacter forsetii DSM 18668, a genome-scale metabolic model of Maribacter forsetii DSM 18668: 12 reactions and 5 genes.
The model file names no subsystems; reactions are grouped by the subsystem or pathway that their identifiers have in BiGG, VMH, KEGG or MetaCyc, so a group may be only a fragment of its pathway.

1. Murein D,D-carboxypeptidase (murein5p3p) (periplasm), EC 3.4.16.4
   H2O + Two linked disacharide pentapeptide and tripeptide murein units (uncrosslinked, middle of chain) -> D-Alanine + Two linked disacharide tetrapeptide and tripeptide murein units (uncrosslinked, middle of chain)  (periplasm)
   Genes: WP_036155304.1

2. Murein L,D-carboxypeptidase (murein4p3p) (periplasm), EC 3.4.17.13
   H2O + Two linked disacharide tetrapeptide and tripeptide murein units (uncrosslinked, middle of chain) -> D-Alanine + Two linked disacharide tripeptide murein units (uncrosslinked, middle of chain)  (periplasm)

3. Murein polymerizing transglycosylase
   2 Undecaprenyl-diphospho-N-acetylmuramoyl-(N-acetylglucosamine)-L-ala-D-glu-meso-2,6-diaminopimeloyl-D-ala-D-ala [cytosol] -> 2 H+ [cytosol] + 2 Undecaprenyl diphosphate [cytosol] + Two linked disacharide pentapeptide murein units (uncrosslinked, middle of chain) [periplasm]
   Genes: WP_036151070.1 or WP_036156191.1 or WP_036158546.1

4. Murein crosslinking transpeptidase 1A:(A2pm->D-ala) (periplasm)
   Two linked disacharide pentapeptide murein units (uncrosslinked, middle of chain) -> D-Alanine + Two disacharide linked murein units, pentapeptide crosslinked tetrapeptide (A2pm->D-ala) (middle of chain)  (periplasm)
   Genes: WP_036151070.1 or WP_036156800.1 or WP_036158546.1

5. Murein D,D-carboxypeptidase (murein5px4p) (periplasm), EC 3.4.16.4
   H2O + Two disacharide linked murein units, pentapeptide crosslinked tetrapeptide (A2pm->D-ala) (middle of chain) -> D-Alanine + Two disacharide linked murein units, tetrapeptide corsslinked tetrapeptide (A2pm->D-ala) (middle of chain)  (periplasm)
   Genes: WP_036155304.1

6. Murein crosslinking transpeptidase 1B:(A2pm->A2pm) (periplasm)
   Two linked disacharide pentapeptide murein units (uncrosslinked, middle of chain) -> D-Alanyl-D-alanine + Two disacharide linked murein units, pentapeptide corsslinked tripeptide (A2pm->A2pm) (middle of chain)  (periplasm)
   Genes: WP_036151070.1 or WP_036156800.1 or WP_036158546.1

7. Murein D,D-carboxypeptidase (murein5p5p) (periplasm), EC 3.4.16.4
   H2O + Two linked disacharide pentapeptide murein units (uncrosslinked, middle of chain) -> D-Alanine + Two linked disacharide pentapeptide and tetrapeptide murein units (uncrosslinked, middle of chain)  (periplasm)
   Genes: WP_036155304.1

8. Murein D,D-carboxypeptidase (murein5p4p) (periplasm), EC 3.4.16.4
   H2O + Two linked disacharide pentapeptide and tetrapeptide murein units (uncrosslinked, middle of chain) -> D-Alanine + Two linked disacharide tetrapeptide murein units (uncrosslinked, middle of chain)  (periplasm)
   Genes: WP_036155304.1

9. Murein L,D-carboxypeptidase (murein4p4p) (periplasm), EC 3.4.17.13
   H2O + Two linked disacharide tetrapeptide murein units (uncrosslinked, middle of chain) -> D-Alanine + Two linked disacharide tetrapeptide and tripeptide murein units (uncrosslinked, middle of chain)  (periplasm)

10. Murein polymerizing transglycosylase 2 (three linked units)
   Undecaprenyl-diphospho-N-acetylmuramoyl-(N-acetylglucosamine)-L-ala-D-glu-meso-2,6-diaminopimeloyl-D-ala-D-ala [cytosol] + Two linked disacharide pentapeptide murein units (uncrosslinked, middle of chain) [periplasm] -> H+ [cytosol] + Undecaprenyl diphosphate [cytosol] + Three linked disacharide pentapeptide murein units (uncrosslinked, middle of chain) [periplasm]
   Genes: WP_036151070.1 or WP_036158546.1

11. Murein crosslinking transpeptidase 1A:(A2pm->D-ala) (periplasm)
   Three linked disacharide pentapeptide murein units (uncrosslinked, middle of chain) -> 2 D-Alanine + Three disacharide linked murein units (pentapeptide crosslinked tetrapeptide (A2pm->D-ala) tetrapeptide corsslinked tetrapeptide (A2pm->D-ala)) (middle of chain)  (periplasm)
   Genes: WP_036151070.1 or WP_036156800.1 or WP_036158546.1

12. Murein D,D-carboxypeptidase (murein5px4px4p) (periplasm), EC 3.4.16.4
   H2O + Three disacharide linked murein units (pentapeptide crosslinked tetrapeptide (A2pm->D-ala) tetrapeptide corsslinked tetrapeptide (A2pm->D-ala)) (middle of chain) -> D-Alanine + Three disacharide linked murein units (tetrapeptide crosslinked tetrapeptide (A2pm->D-ala) & tetrapeptide corsslinked tetrapeptide (A2pm->D-ala)) (middle of chain)  (periplasm)
   Genes: WP_036155304.1

Subsystem: Murein Biosynthesis